Allantoin degradation

Organism: Oryza meyeriana var. granulata
Source: Plant Reactome R-OGR-1119502; GO: allantoin catabolic process (GO:0000256)

Inferred computationally, by protein orthology, from the curated rice pathway; names of forms and residue numbers follow that pathway's proteins.

Parent pathway: Amine and polyamine biosynthesis

Steps in order:

Step 1. Conversion of allantoin to allantoate
Reaction: H2O + allantoin [endoplasmic reticulum lumen] → allantoate [endoplasmic reticulum lumen]
Catalyst: Homologues of Allantoinase [endoplasmic reticulum lumen], allantoinase activity (EC 3.5.2.5)
Where:
  allantoate = allantoic acid
  Homologues of Allantoinase = any of GrLcomp96600_c0_seq1, GrLcomp79348_c0_seq2, GrLcomp79348_c0_seq1, GrLcomp96600_c0_seq3
Followed by: step 2

Step 2. Conversion of allantoate to ureidoglycine
Reaction: H2O + allantoate [endoplasmic reticulum lumen] → S-ureidoglycine [endoplasmic reticulum lumen] + CO2 [endoplasmic reticulum lumen] + NH4+ [endoplasmic reticulum lumen]
Catalyst: Homologues of Allantoate amidohydrolase [endoplasmic reticulum lumen], allantoate deiminase activity (EC 3.5.3.9)
Where:
  S-ureidoglycine = (S)-2-ureidoglycine zwitterion
  Homologues of Allantoate amidohydrolase = any of GrLcomp128058_c0_seq1, GrLcomp89038_c0_seq1
Followed by: step 3

Step 3. Conversion of ureidoglycine to ureidoglycolate
Reaction: S-ureidoglycine [endoplasmic reticulum lumen] + H2O → S-(-)-Ureidoglycolate [endoplasmic reticulum lumen] + NH4+ [endoplasmic reticulum lumen]
Catalyst: Homologues of Ureidoglycine amidohydrolase [endoplasmic reticulum lumen], ureidoglycine aminohydrolase activity (EC 3.5.3.26)
Where:
  S-(-)-Ureidoglycolate = (-)-ureidoglycolic acid
  Homologues of Ureidoglycine amidohydrolase = any of GrLcomp83159_c0_seq1, GrLcomp76443_c0_seq1
Followed by: step 4

Step 4. Conversion of ureidoglycolate to glyoxylate
Reaction: H2O + S-(-)-Ureidoglycolate [endoplasmic reticulum lumen] → glyoxylate [endoplasmic reticulum lumen] + CO2 [endoplasmic reticulum lumen] + NH4+ [endoplasmic reticulum lumen]
Catalyst: Homologues of Ureidoglycolate hydrolase [endoplasmic reticulum lumen], ureidoglycolate hydrolase activity (EC 3.5.1.116)
Where:
  glyoxylate = glyoxylic acid
  Homologues of Ureidoglycolate hydrolase = any of GrLcomp33922_c0_seq1, GrLcomp33100_c0_seq1
Followed by: step 5

Step 5. Conversion of glyoxylate to 2-hydroxy-3-oxopropanoic acid
Reaction: glyoxylate → 2-hydroxy-3-oxopropanoic acid + CO2
Takes place in: plastid stroma
Catalyst: Homologues of tartronate-semialdehyde synthase, tartronate-semialdehyde synthase activity (EC 4.1.1.47)
Where:
  Homologues of tartronate-semialdehyde synthase = any of GrLcomp99693_c0_seq1, GrLcomp99693_c0_seq2, GrLcomp99693_c0_seq3, GrLcomp99693_c0_seq4, GrLcomp95490_c0_seq1, GrLcomp95490_c0_seq2

Genes (16): GrLcomp128058_c0_seq1, GrLcomp33100_c0_seq1, GrLcomp33922_c0_seq1, GrLcomp76443_c0_seq1, GrLcomp79348_c0_seq1, GrLcomp79348_c0_seq2, GrLcomp83159_c0_seq1, GrLcomp89038_c0_seq1, GrLcomp95490_c0_seq1, GrLcomp95490_c0_seq2, GrLcomp96600_c0_seq1, GrLcomp96600_c0_seq3, GrLcomp99693_c0_seq1, GrLcomp99693_c0_seq2, GrLcomp99693_c0_seq3, GrLcomp99693_c0_seq4